Organism: Cellulomonas triticagri. Proteins placed by automatic annotation (unreviewed entries).

Sub-pathway: formate from pyruvate
Step 1 of 1: formate C-acetyltransferase (EC 2.3.1.54). Genes: pflB (EBM89_18425, A0A3M2IY67)
  formate + acetyl-CoA = pyruvate + CoA [RHEA:11844]

Pathway: pyruvate fermentation (fermentation) in Cellulomonas triticagri.
